# Fructose and mannose metabolism - Natronomonas pharaonis
KEGG pathway nph00051
Organism: Natronomonas pharaonis (Prokaryotes > Archaea > Methanobacteriota > Natronomonas)
Projected from a reference pathway through KEGG orthologs, so not all of it need apply to this organism.
Class: Metabolism > Carbohydrate metabolism

## Reactions
- D-Mannose 6-phosphate <=> D-Mannose 1-phosphate (R01818, EC 5.4.2.8). Catalysed by phosphomannomutase / phosphoglucomutase: pmm4 (NP_5158A).
- D-Fructose 1,6-bisphosphate => D-Fructose 6-phosphate. D-Fructose 1,6-bisphosphate + H2O <=> D-Fructose 6-phosphate + Orthophosphate (R00762, EC 3.1.3.11). Catalysed by fructose-1,6-bisphosphatase I: fbp (NP_1592A).
- D-Fructose 1,6-bisphosphate <=> D-Glyceraldehyde 3-phosphate. D-Fructose 1,6-bisphosphate <=> Glycerone phosphate + D-Glyceraldehyde 3-phosphate (R01068, EC 4.1.2.13). Catalysed by fructose-bisphosphate aldolase, class I: fba1 (NP_1594A); fructose-bisphosphate aldolase / 2-amino-3,7-dideoxy-D-threo-hept-6-ulosonate synthase: fba2 (NP_3160A).
- D-Glyceraldehyde 3-phosphate <=> Glycerone phosphate (R01015, EC 5.3.1.1). Catalysed by triosephosphate isomerase (TIM): tpiA1 (NP_2182A), tpiA2 (NP_3716A).
- D-Fructose 1-phosphate <=> Glycerone phosphate + D-Glyceraldehyde (R02568, EC 4.1.2.13). Catalysed by fructose-bisphosphate aldolase, class I: fba1; fructose-bisphosphate aldolase / 2-amino-3,7-dideoxy-D-threo-hept-6-ulosonate synthase: fba2.
